EMBL GEMs Rhodopirellula sallentina SM41: Nucleotide Salvage Pathway
Organism: Rhodopirellula sallentina SM41
84 reactions and 51 genes.
The model file names no subsystems; reactions are grouped by the subsystem or pathway that their identifiers have in BiGG, VMH, KEGG or MetaCyc, so a group may be only a fragment of its pathway.

- AMP + ATP <-> 2 ADP in the cytosol. Adenylate kinase (EC 2.7.4.3), encoded by WP_008673550.1 or WP_044304051.1.
- AMP + GTP <-> ADP + GDP in the cytosol. Adentylate kinase (GTP) (EC 2.7.4.4), encoded by WP_008673550.1 or WP_044304051.1 or WP_081613944.1.
- AMP + ITP <-> ADP + IDP in the cytosol. Adentylate kinase (ITP), encoded by WP_008673550.1 or WP_044304051.1.
- Cytosine + H+ + H2O -> Ammonium + Uracil in the cytosol. Cytosine deaminase (EC 3.5.4.1), encoded by WP_008683617.1 or WP_044301809.1.
- 5,6-dihydrouracil + Nicotinamide adenine dinucleotide <-> H+ + Nicotinamide adenine dinucleotide - reduced + Uracil in the cytosol. Dihydrouracil dehydrogenase (NAD) (EC 1.3.1.1), encoded by (WP_008673499.1 and WP_008689483.1) or (WP_008675805.1 and WP_008689483.1).
- Deoxyuridine + Phosphate <-> 2-Deoxy-D-ribose 1-phosphate + Uracil in the cytosol. Deoxyuridine phosphorylase (EC 2.4.2.4), encoded by WP_008679088.1 or WP_008680361.1.
- Deoxyadenosine + Phosphate <-> 2-Deoxy-D-ribose 1-phosphate + Adenine in the cytosol. Purine-nucleoside phosphorylase (Deoxyadenosine) (EC 2.4.2.1), encoded by WP_008680361.1 or WP_008686045.1.
- Deoxyguanosine + Phosphate <-> 2-Deoxy-D-ribose 1-phosphate + Guanine in the cytosol. Purine-nucleoside phosphorylase (Deoxyguanosine) (EC 2.4.2.4), encoded by WP_008680361.1 or WP_008686045.1.
- Deoxyinosine + Phosphate <-> 2-Deoxy-D-ribose 1-phosphate + Hypoxanthine in the cytosol. Purine-nucleoside phosphorylase (Deoxyinosine) (EC 2.4.2.4), encoded by WP_008680361.1 or WP_008686045.1.
- Phosphate + Thymidine <-> 2-Deoxy-D-ribose 1-phosphate + Thymine in the cytosol. Thymidine phosphorylase (EC 2.4.2.4), encoded by WP_008679088.1.
- Hypoxanthine + 5-Phospho-alpha-D-ribose 1-diphosphate -> IMP + Diphosphate in the cytosol. Hypoxanthine phosphoribosyltransferase (Hypoxanthine) (EC 2.4.2.8), encoded by WP_008678120.1.
- H2O + IMP -> Inosine + Phosphate in the cytosol. 5'-nucleotidase (IMP) (EC 3.1.3.5), encoded by WP_044303374.1.
- H2O + Inosine -> Hypoxanthine + D-Ribose in the cytosol. Inosine hydrolase (EC 3.2.2.8), encoded by WP_008679223.1.
- Inosine + Phosphate <-> Hypoxanthine + Alpha-D-Ribose 1-phosphate in the cytosol. Purine-nucleoside phosphorylase (Inosine) (EC 2.4.2.15), encoded by WP_008680361.1 or WP_008686045.1.
- Adenosine + Phosphate <-> Adenine + Alpha-D-Ribose 1-phosphate in the cytosol. Purine-nucleoside phosphorylase (Adenosine) (EC 2.4.2.1), encoded by WP_008680361.1 or WP_008686045.1.
- Adenine + 5-Phospho-alpha-D-ribose 1-diphosphate -> AMP + Diphosphate in the cytosol. Adenine phosphoribosyltransferase (EC 2.4.2.8), encoded by WP_044301257.1.
- Guanosine + Phosphate <-> Guanine + Alpha-D-Ribose 1-phosphate in the cytosol. Purine-nucleoside phosphorylase (Guanosine) (EC 2.4.2.15), encoded by WP_008680361.1 or WP_008686045.1.
- Guanine + H+ + H2O -> Ammonium + Xanthine in the cytosol. Guanine deaminase (EC 3.5.4.3), encoded by WP_008679417.1 or WP_052336090.1 or WP_081613699.1.
- Phosphate + Xanthosine <-> Alpha-D-Ribose 1-phosphate + Xanthine in the cytosol. Purine-nucleoside phosphorylase (Xanthosine) (EC 2.4.2.1), encoded by WP_008680361.1 or WP_008686045.1.
- Phosphate + Uridine <-> Alpha-D-Ribose 1-phosphate + Uracil in the cytosol. Pyrimidine-nucleoside phosphorylase (uracil) (EC 2.4.2.3), encoded by WP_008679088.1.
- 5-Phospho-alpha-D-ribose 1-diphosphate + Uracil -> Diphosphate + UMP in the cytosol. Uracil phosphoribosyltransferase (EC 2.4.2.9), encoded by WP_008686379.1.
- H2O + UMP -> Phosphate + Uridine in the cytosol. 5'-nucleotidase (UMP) (EC 3.1.3.5), encoded by WP_008675261.1 or WP_044303374.1.
- ATP + UMP <-> ADP + UDP in the cytosol. UMP kinase (EC 2.7.4.4), encoded by WP_008676206.1 or WP_044303859.1.
- Guanine + 5-Phospho-alpha-D-ribose 1-diphosphate -> GMP + Diphosphate in the cytosol. Guanine phosphoribosyltransferase (EC 2.4.2.8), encoded by WP_008678120.1 or WP_044301257.1.
- ATP + GMP <-> ADP + GDP in the cytosol. Guanylate kinase (GMP:ATP) (EC 2.7.4.8), encoded by WP_081613944.1.
- GMP + H2O -> Guanosine + Phosphate in the cytosol. 5'-nucleotidase (GMP) (EC 3.1.3.5), encoded by WP_008675261.1 or WP_044303374.1.
- ATP + CMP <-> ADP + CDP in the cytosol. Cytidylate kinase (CMP) (EC 2.7.4.25), encoded by WP_008676206.1 or WP_044303859.1.
- ATP + CDP <-> ADP + CTP in the cytosol. Nucleoside-diphosphate kinase (ATP:CDP) (EC 2.7.4.6), encoded by WP_008681913.1 or WP_044304051.1.
- CTP + H2O -> CDP + H+ + Phosphate in the cytosol. Nucleoside-triphosphatase (CTP) (EC 3.6.1.5), encoded by WP_008675458.1.
- CDP + H+ + Phosphoenolpyruvate -> CTP + Pyruvate in the cytosol. Pyruvate kinase(4) (EC 2.7.1.40), encoded by WP_008679168.1.
- CTP + H2O -> CMP + H+ + Diphosphate in the cytosol. Nucleoside triphosphate pyrophosphorylase (ctp) (EC 3.6.1.8), encoded by WP_044300697.1.
- CTP + Reduced thioredoxin -> DCTP + H2O + Oxidized thioredoxin in the cytosol. Ribonucleoside triphosphate reductase  CTP (EC 1.17.4.2), encoded by WP_008688458.1 or WP_063709011.1.
- ATP + DCDP <-> ADP + DCTP in the cytosol. Nucleoside-diphosphate kinase (ATP:dCDP) (EC 2.7.4.6), encoded by WP_008681913.1 or WP_044304051.1.
- DCTP + H2O -> DCMP + H+ + Diphosphate in the cytosol. Nucleoside triphosphate pyrophosphorylase (dctp) (EC 3.6.1.65), encoded by WP_044300697.1.
- ATP + DCMP <-> ADP + DCDP in the cytosol. Cytidylate kinase (dCMP) (EC 2.7.4.25), encoded by WP_008676206.1 or WP_044303859.1.
- DCMP + H2O -> Deoxycytidine + Phosphate in the cytosol. 5'-nucleotidase (dCMP) (EC 3.1.3.89), encoded by WP_008675261.1 or WP_044303374.1.
- Deoxycytidine + H+ + H2O -> Deoxyuridine + Ammonium in the cytosol. Deoxycytidine deaminase (EC 3.5.4.5), encoded by WP_081613851.1.
- ATP + Deoxyuridine -> ADP + DUMP + H+ in the cytosol. Deoxyuridine kinase (ATP:Deoxyuridine) (EC 2.7.1.21), encoded by WP_008680903.1.
- DUMP + H2O -> Deoxyuridine + Phosphate in the cytosol. 5'-nucleotidase (dUMP) (EC 3.1.3.89), encoded by WP_008675261.1 or WP_044303374.1.
- DUMP + 5,10-Methylenetetrahydrofolate -> 7,8-Dihydrofolate + DTMP in the cytosol. Thymidylate synthase (EC 2.1.1.45), encoded by WP_008677556.1.
- ATP + DTMP <-> ADP + DTDP in the cytosol. DTMP kinase (EC 2.7.4.9), encoded by WP_008673035.1.
- ATP + DTDP <-> ADP + DTTP in the cytosol. Nucleoside-diphosphate kinase (ATP:dTDP) (EC 2.7.4.6), encoded by WP_008681913.1 or WP_044304051.1.
- DTMP + H2O -> Phosphate + Thymidine in the cytosol. 5'-nucleotidase (dTMP) (EC 3.1.3.89), encoded by WP_008675261.1 or WP_044303374.1.
- ATP + Thymidine -> ADP + DTMP + H+ in the cytosol. Thymidine kinase (ATP:thymidine) (EC 2.7.1.21), encoded by WP_008680903.1.
- ATP + DUMP <-> ADP + DUDP in the cytosol. Uridylate kinase (dUMP) (EC 2.7.4.9), encoded by WP_008676206.1 or WP_044303859.1.
- ATP + DUDP <-> ADP + DUTP in the cytosol. Nucleoside-diphosphate kinase (ATP:dUDP) (EC 2.7.4.6), encoded by WP_008681913.1 or WP_044304051.1.
- CTP + Flavodoxin (reduced) - obsolete -> DCTP + H2O + Flavodoxin (oxidized) - obsolete in the cytosol. Ribonucleoside-triphosphate reductase (CTP) (flavodoxin), no gene assigned.
- CDP + Reduced thioredoxin -> DCDP + H2O + Oxidized thioredoxin in the cytosol. Ribonucleoside-diphosphate reductase (CDP) (EC 1.17.4.1), encoded by WP_008680084.1 or WP_008680365.1 or WP_008683561.1.
- 2 GTP -> 2 Diphosphate + Cyclic diguanosine monophosphate in the cytosol. Diguanylate cyclase, encoded by WP_008673128.1 or WP_008676823.1 or WP_008678750.1 or WP_008681386.1 or WP_008683248.1 or WP_008685402.1 or WP_008687837.1 or WP_008688124.1 or WP_008688333.1 or WP_044300387.1 or WP_044303954.1.
- GTP + H+ + H2O -> Ammonium + XTP in the cytosol. GTP amine hydrolysis (spontaneous), spontaneous (no gene).
- H2O + XTP -> H+ + Diphosphate + Xanthosine 5'-phosphate in the cytosol. Nucleoside triphosphate pyrophosphorylase (xtp) (EC 3.6.1.66), encoded by WP_044302374.1.
- H2O + Xanthosine 5'-phosphate -> Phosphate + Xanthosine in the cytosol. 5'-nucleotidase (XMP) (EC 3.1.3.5), encoded by WP_008675261.1 or WP_044303374.1.
- H2O + Xanthosine -> D-Ribose + Xanthine in the cytosol. Xanthosine hydrolase (EC 3.2.2.1), encoded by WP_008679223.1.
- H2O + 5-Phosphoguanylyl(3->5)guanosine -> 2 GMP + H+ in the cytosol. Linear diguanylate phosphodiesterase, no gene assigned.
- ATP + GDP <-> ADP + GTP in the cytosol. Nucleoside-diphosphate kinase (ATP:GDP) (EC 2.7.4.6), encoded by WP_008681913.1 or WP_044304051.1.
- ATP + UDP <-> ADP + UTP in the cytosol. Nucleoside-diphosphate kinase (ATP:UDP) (EC 2.7.4.6), encoded by WP_008681913.1 or WP_044304051.1.
- Reduced thioredoxin + UTP -> DUTP + H2O + Oxidized thioredoxin in the cytosol. Ribonucleoside triphosphate reductase  UTP (EC 1.17.4.2), encoded by WP_008688458.1 or WP_063709011.1.
- ATP + H+ + Nicotinate D-ribonucleotide <-> Deamino-NAD+ + Diphosphate in the cytosol. Nicotinate-nucleotide adenylyltransferase (EC 2.7.7.18), encoded by WP_008673532.1.
- CMP + H2O -> Cytidine + Phosphate in the cytosol. 5'-nucleotidase (CMP) (EC 3.1.3.91), encoded by WP_008675261.1 or WP_044303374.1 or WP_081613764.1.
- Cytidine + H+ + H2O -> Ammonium + Uridine in the cytosol. Cytidine deaminase (EC 3.5.4.5), encoded by WP_081613851.1.
- AMP + H2O -> Adenosine + Phosphate in the cytosol. 5'-nucleotidase (AMP) (EC 3.1.3.5), encoded by WP_008675261.1 or WP_044303374.1 or WP_081613764.1.
- Adenosine + ATP -> ADP + AMP + H+ in the cytosol. Adenosine kinase (EC 2.7.1.74), encoded by WP_008673550.1 or WP_044304051.1.
- H2O + ITP -> H+ + IDP + Phosphate in the cytosol. Nucleoside-triphosphatase (ITP) (EC 3.6.1.5), encoded by WP_008675458.1.
- GTP + H2O -> GDP + H+ + Phosphate in the cytosol. Nucleoside-triphosphatase (GTP) (EC 3.6.5.6), encoded by WP_008675458.1.
- GTP + H2O -> GMP + H+ + Diphosphate in the cytosol. Nucleoside triphosphate pyrophosphorylase (gtp) (EC 3.6.1.8), encoded by WP_044300697.1.
- H+ + Phosphoenolpyruvate + UDP -> Pyruvate + UTP in the cytosol. Pyruvate kinase(2) (EC 2.7.1.40), encoded by WP_008679168.1.
- GDP + H+ + Phosphoenolpyruvate -> GTP + Pyruvate in the cytosol. Pyruvate kinase(3) (EC 2.7.1.40), encoded by WP_008679168.1.
- ADP + Reduced thioredoxin -> DADP + H2O + Oxidized thioredoxin in the cytosol. Ribonucleoside-diphosphate reductase (ADP) (EC 1.17.4.1), encoded by WP_008680084.1 or WP_008680365.1 or WP_008683561.1.
- ATP + DAMP <-> ADP + DADP in the cytosol. Deoxyadenylate kinase (EC 2.7.4.3), encoded by WP_008673550.1 or WP_044304051.1.
- ATP + DADP <-> ADP + DATP in the cytosol. Nucleoside-diphosphate kinase (ATP:dADP) (EC 2.7.4.6), encoded by WP_008681913.1 or WP_044304051.1.
- DATP + H+ + H2O -> DITP + Ammonium in the cytosol. DATP amine hydrolysis (spontaneous), spontaneous (no gene).
- DITP + H2O -> DIMP + H+ + Diphosphate in the cytosol. Nucleoside triphosphate pyrophosphorylase (ditp) (EC 3.6.1.66), encoded by WP_044302374.1.
- DIMP + H2O -> Deoxyinosine + Phosphate in the cytosol. 5'-nucleotidase (dIMP), encoded by WP_044303374.1.
- DATP + H2O -> DAMP + H+ + Diphosphate in the cytosol. Nucleoside triphosphate pyrophosphorylase (datp) (EC 3.6.1.19), encoded by WP_008684696.1.
- DAMP + H2O -> Deoxyadenosine + Phosphate in the cytosol. 5'-nucleotidase (dAMP) (EC 3.1.3.89), encoded by WP_008675261.1 or WP_044303374.1.
- GDP + Reduced thioredoxin -> DGDP + H2O + Oxidized thioredoxin in the cytosol. Ribonucleoside-diphosphate reductase (GDP) (EC 1.17.4.1), encoded by WP_008680084.1 or WP_008680365.1 or WP_008683561.1.
- ATP + DGMP <-> ADP + DGDP in the cytosol. Deoxyguanylate kinase (dGMP:ATP) (EC 2.7.4.8), encoded by WP_081613944.1.
- ATP + DGDP <-> ADP + DGTP in the cytosol. Nucleoside-diphosphate kinase (ATP:dGDP) (EC 2.7.4.6), encoded by WP_008681913.1 or WP_044304051.1.
- DGTP + H2O -> DGMP + H+ + Diphosphate in the cytosol. Nucleoside triphosphate pyrophosphorylase (dgtp) (EC 3.6.1.19), encoded by WP_044300697.1.
- DGMP + H2O -> Deoxyguanosine + Phosphate in the cytosol. 5'-nucleotidase (dGMP) (EC 3.1.3.89), encoded by WP_008675261.1 or WP_044303374.1.
- DGTP + H2O -> Deoxyguanosine + Inorganic triphosphate in the cytosol. Nucleoside triphosphate tripolyhydrolase (EC 3.1.5.1), encoded by WP_044302557.1.
- Reduced thioredoxin + UDP -> DUDP + H2O + Oxidized thioredoxin in the cytosol. Ribonucleoside-diphosphate reductase (UDP) (EC 1.17.4.1), encoded by WP_008680084.1 or WP_008680365.1 or WP_008683561.1.
- ATP + Reduced thioredoxin -> DATP + H2O + Oxidized thioredoxin in the cytosol. Ribonucleoside triphosphate reductase  ATP (EC 1.17.4.2), encoded by WP_008688458.1 or WP_063709011.1.
- GTP + Reduced thioredoxin -> DGTP + H2O + Oxidized thioredoxin in the cytosol. Ribonucleoside triphosphate reductase  GTP (EC 1.17.4.2), encoded by WP_008688458.1 or WP_063709011.1.

Genes: WP_008673550.1, WP_044304051.1, WP_081613944.1, WP_044301257.1, WP_008683617.1, WP_044301809.1, WP_081613851.1, WP_008676206.1, WP_044303859.1, WP_008673128.1, WP_008676823.1, WP_008678750.1, WP_008681386.1, WP_008683248.1, WP_008685402.1, WP_008687837.1, WP_008688124.1, WP_008688333.1, WP_044300387.1, WP_044303954.1, WP_008673035.1, WP_008673499.1, WP_008689483.1, WP_008675805.1, WP_008680903.1, WP_008679088.1, WP_008680361.1, WP_008679417.1, WP_052336090.1, WP_081613699.1, WP_008678120.1, WP_008679223.1, WP_008681913.1, WP_008673532.1, WP_008675261.1, WP_044303374.1, WP_081613764.1, WP_008675458.1, WP_044300697.1, WP_044302374.1, WP_008684696.1, WP_044302557.1, WP_008686045.1, WP_008679168.1, WP_008680084.1, WP_008680365.1, WP_008683561.1, WP_008688458.1, WP_063709011.1, WP_008677556.1, WP_008686379.1